Solyc08g005290.2 targets
Solanum lycopersicum, PlantRegMap

Method: promoter scan with the factor's binding motif, no further support

Genes with the motif in their promoter (825):
ABCG8, AGO4A, AN34, ASAT3, BiP/grp78, CAB11, CBL1, cevi57, CRTISO-L1, cycd3c3, CYP97A29, DIG3, ERF-D9, ERF-J2, EXPA3, EXPB2, FKBP12, FLACCA, GAD2, GID1ac, GLO2, GolS-1, GRAS4, GRXS25, hqt,
HSP17.4, Hsp20.0, HSTF24, ht2, IAA15, LAX3, LE25, MBD5, MBP10, mcpi, MED20, mpka1;1, NML2, pGlcT3, ptpkis1, RES, RPL3, SBPase, sbt4b, SINA4, Solyc00g005280.1, Solyc00g005860.1, Solyc00g007220.2, Solyc00g007940.1, Solyc00g014290.1,
Solyc00g014960.1, Solyc00g017750.1, Solyc00g020950.1, Solyc00g023030.1, Solyc00g026860.1, Solyc00g027990.1, Solyc00g028540.1, Solyc00g030210.1, Solyc00g031050.1, Solyc00g031700.1, Solyc00g031720.1, Solyc00g088210.1, Solyc00g104730.1, Solyc00g112600.1, Solyc00g124860.1, Solyc00g160780.2, Solyc00g188750.1, Solyc00g257110.2, Solyc00g286030.1, Solyc01g005840.2, Solyc01g005920.2, Solyc01g006100.2, Solyc01g006200.2, Solyc01g006330.2, Solyc01g006450.2,
Solyc01g006700.2, Solyc01g006720.2, Solyc01g007110.2, Solyc01g008190.2, Solyc01g008250.2, Solyc01g008260.2, Solyc01g008820.2, Solyc01g008830.1, Solyc01g009970.2, Solyc01g010190.2, Solyc01g010200.2, Solyc01g010650.2, Solyc01g011190.1, Solyc01g011270.1, Solyc01g011460.1, Solyc01g014170.1, Solyc01g014770.1, Solyc01g015020.2, Solyc01g015230.1, Solyc01g015280.1, Solyc01g016890.1, Solyc01g017950.1, Solyc01g020550.1, Solyc01g021660.1, Solyc01g028880.1,
Solyc01g034080.1, Solyc01g034170.1, Solyc01g044270.2, Solyc01g049990.1, Solyc01g050080.1, Solyc01g056810.2, Solyc01g056830.2, Solyc01g057030.1, Solyc01g057800.1, Solyc01g057880.1, Solyc01g074000.2, Solyc01g079110.2, Solyc01g079640.2, Solyc01g079930.1, Solyc01g080210.2, Solyc01g080360.2, Solyc01g080520.2, Solyc01g080600.2, Solyc01g080760.2, Solyc01g080970.2, Solyc01g081100.1, Solyc01g086770.1, Solyc01g086800.2, Solyc01g086820.2, Solyc01g086850.2,
Solyc01g087010.2, Solyc01g087020.2, Solyc01g087120.2, Solyc01g087160.2, Solyc01g087310.2, Solyc01g087520.2, Solyc01g087540.2, Solyc01g087740.1, Solyc01g088010.1, Solyc01g088730.2, Solyc01g089920.2, Solyc01g090160.2, Solyc01g090340.2, Solyc01g091360.2, Solyc01g094180.2, Solyc01g094250.2, Solyc01g094520.2, Solyc01g094870.1, Solyc01g095460.2, Solyc01g098140.2, Solyc01g099900.2, Solyc01g100620.1, Solyc01g102610.2, Solyc01g102940.2, Solyc01g103030.2,
Solyc01g104720.2, Solyc01g105510.2, Solyc01g105630.2, Solyc01g105780.2, Solyc01g106190.2, Solyc01g106760.2, Solyc01g106930.2, Solyc01g107100.2, Solyc01g107240.2, Solyc01g107590.2, Solyc01g108650.2, Solyc01g109020.1, Solyc01g109600.2, Solyc01g109850.2, Solyc01g110550.2, Solyc01g111530.2, Solyc01g111720.2, Solyc01g111750.2, Solyc01g112020.2, Solyc01g112180.2, Solyc02g005190.1, Solyc02g005400.1, Solyc02g005580.1, Solyc02g014380.2, Solyc02g014630.1,
Solyc02g021260.1, Solyc02g021710.1, Solyc02g030250.2, Solyc02g030530.1, Solyc02g030630.1, Solyc02g031720.1, Solyc02g032320.1, Solyc02g032730.1, Solyc02g032810.1, Solyc02g033020.1, Solyc02g036410.1, Solyc02g055400.1, Solyc02g060570.1, Solyc02g060580.1, Solyc02g060600.1, Solyc02g061610.1, Solyc02g061670.1, Solyc02g061680.1, Solyc02g061720.1, Solyc02g062010.1, Solyc02g062220.1, Solyc02g062980.2, Solyc02g063130.2, Solyc02g063260.2, Solyc02g064940.1,
Solyc02g065350.2, Solyc02g065570.1, Solyc02g067260.1, Solyc02g067980.2, Solyc02g068640.2, Solyc02g069580.2, Solyc02g071150.2, Solyc02g071480.2, Solyc02g071850.1, Solyc02g078150.2, Solyc02g078160.2, Solyc02g079240.1, Solyc02g079490.2, Solyc02g079830.1, Solyc02g080280.1, Solyc02g080430.2, Solyc02g080440.2, Solyc02g080630.2, Solyc02g081310.2, Solyc02g081340.2, Solyc02g081690.1, Solyc02g081780.1, Solyc02g083130.2, Solyc02g083730.2, Solyc02g084350.2,
Solyc02g085170.2, Solyc02g085310.2, Solyc02g086080.2, Solyc02g086860.2, Solyc02g087120.2, Solyc02g087220.2, Solyc02g087400.1, Solyc02g087790.1, Solyc02g088070.2, Solyc02g089120.2, Solyc02g089320.2, Solyc02g089630.2, Solyc02g091020.1, Solyc02g091390.2, Solyc02g091900.2, Solyc02g093600.2, Solyc03g005290.1, Solyc03g005540.1, Solyc03g005940.2, Solyc03g006140.2, Solyc03g006330.2, Solyc03g006770.2, Solyc03g007230.2, Solyc03g007610.2, Solyc03g007810.2,
Solyc03g013540.1, Solyc03g025260.1, Solyc03g025480.2, Solyc03g025670.2, Solyc03g025680.2, Solyc03g025710.2, Solyc03g025760.2, Solyc03g031500.1, Solyc03g031550.1, Solyc03g031600.2, Solyc03g033730.1, Solyc03g034010.2, Solyc03g034050.2, Solyc03g043640.2, Solyc03g043740.2, Solyc03g043980.1, Solyc03g044060.2, Solyc03g044230.1, Solyc03g044840.1, Solyc03g044960.1, Solyc03g045130.1, Solyc03g046330.1, Solyc03g046570.2, Solyc03g051900.2, Solyc03g058330.2,
Solyc03g058500.1, Solyc03g059010.2, Solyc03g059020.1, Solyc03g059040.1, Solyc03g059050.2, Solyc03g059120.1, Solyc03g059360.1, Solyc03g062820.1, Solyc03g062840.1, Solyc03g062940.2, Solyc03g063690.1, Solyc03g063890.1, Solyc03g065220.1, Solyc03g080090.2, Solyc03g082850.2, Solyc03g082920.2, Solyc03g083470.2, Solyc03g093980.1, Solyc03g094040.2, Solyc03g094050.2, Solyc03g095360.2, Solyc03g095620.2, Solyc03g095660.1, Solyc03g096750.1, Solyc03g097020.2,
Solyc03g111460.1, Solyc03g111470.1, Solyc03g111540.1, Solyc03g111710.2, Solyc03g111830.2, Solyc03g112690.1, Solyc03g113330.2, Solyc03g113900.2, Solyc03g114370.2, Solyc03g114520.2, Solyc03g114780.2, Solyc03g115020.2, Solyc03g115280.1, Solyc03g116660.2, Solyc03g116820.2, Solyc03g116880.2, Solyc03g116980.1, Solyc03g117040.2, Solyc03g117590.2, Solyc03g118230.1, Solyc03g118710.2, Solyc03g119700.2, Solyc03g120640.2, Solyc03g121550.2, Solyc03g121950.2,
Solyc03g122020.2, Solyc03g122200.1, Solyc03g123630.2, Solyc03g123710.2, Solyc04g005420.2, Solyc04g007170.2, Solyc04g007430.1, Solyc04g007740.1, Solyc04g007920.1, Solyc04g008180.1, Solyc04g008510.2, Solyc04g009100.1, Solyc04g009130.2, Solyc04g009320.2, Solyc04g011400.2, Solyc04g011540.2, Solyc04g014580.1, Solyc04g014790.1, Solyc04g014900.2, Solyc04g015310.1, Solyc04g015640.1, Solyc04g016560.1, Solyc04g024530.2, Solyc04g024600.1, Solyc04g024610.1,
Solyc04g024630.1, Solyc04g024950.1, Solyc04g039620.2, Solyc04g039720.1, Solyc04g045490.1, Solyc04g049890.2, Solyc04g049960.2, Solyc04g050270.1, Solyc04g050900.1, Solyc04g053060.2, Solyc04g053070.1, Solyc04g053080.2, Solyc04g063240.2, Solyc04g064850.2, Solyc04g071120.2, Solyc04g071340.2, Solyc04g071500.2, Solyc04g072730.1, Solyc04g074460.1, Solyc04g076110.2, Solyc04g076240.1, Solyc04g076680.2, Solyc04g077240.2, Solyc04g078030.2, Solyc04g078210.1,
Solyc04g079060.2, Solyc04g079170.2, Solyc04g079320.2, Solyc04g079390.2, Solyc04g079430.2, Solyc04g079680.2, Solyc04g080140.2, Solyc04g080430.2, Solyc04g080810.2, Solyc04g080830.2, Solyc04g080850.2, Solyc04g082090.2, Solyc04g082260.2, Solyc04g082590.2, Solyc04g082820.2, Solyc04g083010.2, Solyc05g005080.2, Solyc05g005340.2, Solyc05g005350.1, Solyc05g005960.2, Solyc05g006000.2, Solyc05g006010.2, Solyc05g006320.2, Solyc05g006620.2, Solyc05g007860.1,
Solyc05g008030.1, Solyc05g008240.2, Solyc05g008520.2, Solyc05g008610.2, Solyc05g009050.2, Solyc05g009980.2, Solyc05g010290.1, Solyc05g012280.2, Solyc05g012520.2, Solyc05g012820.1, Solyc05g013360.2, Solyc05g013480.2, Solyc05g013660.2, Solyc05g014310.2, Solyc05g015230.1, Solyc05g015890.2, Solyc05g016000.1, Solyc05g016450.1, Solyc05g016550.1, Solyc05g016620.1, Solyc05g017830.1, Solyc05g018260.1, Solyc05g021530.1, Solyc05g023910.1, Solyc05g023990.1,
Solyc05g025670.1, Solyc05g025750.2, Solyc05g040020.1, Solyc05g040030.1, Solyc05g041140.2, Solyc05g041480.1, Solyc05g041570.1, Solyc05g042070.2, Solyc05g042100.1, Solyc05g046240.1, Solyc05g046330.2, Solyc05g047550.2, Solyc05g050370.1, Solyc05g050660.1, Solyc05g050700.1, Solyc05g052230.1, Solyc05g052800.2, Solyc05g053050.1, Solyc05g053810.2, Solyc05g054350.2, Solyc05g054870.2, Solyc05g055000.2, Solyc05g055780.2, Solyc05g056400.2, Solyc06g007200.2,
Solyc06g007250.2, Solyc06g008300.2, Solyc06g008460.1, Solyc06g008500.2, Solyc06g008520.2, Solyc06g008550.1, Solyc06g008780.1, Solyc06g009800.1, Solyc06g011580.1, Solyc06g016710.1, Solyc06g016750.2, Solyc06g017880.1, Solyc06g017980.1, Solyc06g024240.1, Solyc06g024390.1, Solyc06g030570.2, Solyc06g035410.1, Solyc06g050220.2, Solyc06g050710.2, Solyc06g051060.2, Solyc06g053140.2, Solyc06g053600.2, Solyc06g053650.1, Solyc06g053740.2, Solyc06g062670.2,
Solyc06g063050.2, Solyc06g065390.2, Solyc06g065710.2, Solyc06g066140.1, Solyc06g066190.2, Solyc06g066420.2, Solyc06g066760.2, Solyc06g067960.2, Solyc06g068140.2, Solyc06g068210.1, Solyc06g068250.1, Solyc06g068500.2, Solyc06g069270.1, Solyc06g069490.2, Solyc06g069850.2, Solyc06g071230.2, Solyc06g071930.1, Solyc06g072040.1, Solyc06g072850.1, Solyc06g073000.2, Solyc06g073380.2, Solyc06g073450.2, Solyc06g074130.2, Solyc06g074680.2, Solyc06g074860.1,
Solyc06g075800.1, Solyc06g075980.2, Solyc06g075990.2, Solyc06g076880.2, Solyc06g082170.2, Solyc06g083220.2, Solyc07g005320.2, Solyc07g005370.2, Solyc07g005500.2, Solyc07g005700.2, Solyc07g005830.2, Solyc07g006290.1, Solyc07g006680.1, Solyc07g007380.2, Solyc07g007800.2, Solyc07g008430.1, Solyc07g008490.2, Solyc07g008770.2, Solyc07g008800.2, Solyc07g008880.2, Solyc07g009160.2, Solyc07g009510.1, Solyc07g009560.1, Solyc07g014660.1, Solyc07g017250.2,
Solyc07g017280.1, Solyc07g017410.2, Solyc07g017660.1, Solyc07g019540.1, Solyc07g021060.1, Solyc07g026740.1, Solyc07g032280.1, Solyc07g039300.1, Solyc07g042480.2, Solyc07g042500.2, Solyc07g043120.1, Solyc07g043150.1, Solyc07g051870.1, Solyc07g051960.1, Solyc07g051970.1, Solyc07g051980.1, Solyc07g052460.2, Solyc07g053150.2, Solyc07g055440.1, Solyc07g055770.1, Solyc07g056130.1, Solyc07g056280.2, Solyc07g056390.2, Solyc07g061740.2, Solyc07g061890.1,
Solyc07g062060.2, Solyc07g062250.2, Solyc07g062390.2, Solyc07g062410.2, Solyc07g062420.1, Solyc07g063780.1, Solyc07g064000.1, Solyc07g064150.2, Solyc07g064260.2, Solyc07g064880.2, Solyc07g064910.2, Solyc07g065350.1, Solyc07g065410.1, Solyc07g065470.2, Solyc07g066470.2, Solyc07g066670.2, Solyc08g005720.2, Solyc08g006760.2, Solyc08g007020.1, Solyc08g007780.2, Solyc08g007820.1, Solyc08g007980.2, Solyc08g013990.2, Solyc08g014030.1, Solyc08g015650.2,
Solyc08g023580.2, Solyc08g041990.1, Solyc08g042100.2, Solyc08g043150.1, Solyc08g044400.1, Solyc08g045770.1, Solyc08g048180.1, Solyc08g053570.1, Solyc08g060820.1, Solyc08g060850.1, Solyc08g061110.1, Solyc08g061120.1, Solyc08g061230.2, Solyc08g062520.2, Solyc08g062800.2, Solyc08g065510.1, Solyc08g065720.1, Solyc08g065950.1, Solyc08g066030.2, Solyc08g066180.2, Solyc08g066440.2, Solyc08g068410.1, Solyc08g068530.2, Solyc08g068720.1, Solyc08g075510.2,
Solyc08g075530.2, Solyc08g075980.1, Solyc08g076080.2, Solyc08g076090.2, Solyc08g076100.2, Solyc08g076400.2, Solyc08g076710.2, Solyc08g077520.2, Solyc08g078290.1, Solyc08g079020.2, Solyc08g080050.2, Solyc08g080970.1, Solyc09g005580.2, Solyc09g006000.2, Solyc09g008310.2, Solyc09g008550.2, Solyc09g009240.1, Solyc09g010550.2, Solyc09g011190.1, Solyc09g011240.2, Solyc09g011450.2, Solyc09g014210.1, Solyc09g014550.2, Solyc09g014760.2, Solyc09g014900.2,
Solyc09g015270.1, Solyc09g015930.2, Solyc09g016930.1, Solyc09g018660.1, Solyc09g018700.1, Solyc09g018870.1, Solyc09g020130.2, Solyc09g030410.1, Solyc09g055960.1, Solyc09g056360.2, Solyc09g057750.1, Solyc09g057920.2, Solyc09g060100.2, Solyc09g061590.1, Solyc09g063070.2, Solyc09g064490.1, Solyc09g065860.2, Solyc09g066250.1, Solyc09g074210.2, Solyc09g074470.2, Solyc09g074740.2, Solyc09g075220.1, Solyc09g075590.1, Solyc09g082110.2, Solyc09g082740.1,
Solyc09g082960.1, Solyc09g083030.1, Solyc09g089650.1, Solyc09g089690.2, Solyc09g089870.2, Solyc09g091480.2, Solyc09g091600.2, Solyc09g091870.1, Solyc09g092340.2, Solyc09g098230.2, Solyc10g005080.2, Solyc10g005290.2, Solyc10g006860.2, Solyc10g007160.1, Solyc10g008490.2, Solyc10g008660.1, Solyc10g008760.2, Solyc10g008820.2, Solyc10g008910.1, Solyc10g009020.2, Solyc10g009300.1, Solyc10g009320.2, Solyc10g009620.1, Solyc10g011770.2, Solyc10g017560.1,
Solyc10g018060.1, Solyc10g018240.1, Solyc10g019160.1, Solyc10g036650.1, Solyc10g037900.1, Solyc10g038080.1, Solyc10g044730.1, Solyc10g045050.1, Solyc10g046850.1, Solyc10g049310.1, Solyc10g049710.1, Solyc10g050400.1, Solyc10g050510.1, Solyc10g050770.1, Solyc10g051310.1, Solyc10g052760.1, Solyc10g054100.1, Solyc10g054140.1, Solyc10g054730.1, Solyc10g055380.1, Solyc10g055740.1, Solyc10g062250.1, Solyc10g062310.1, Solyc10g074430.1, Solyc10g076350.1,
Solyc10g076640.1, Solyc10g076840.1, Solyc10g076890.1, Solyc10g078290.1, Solyc10g078780.1, Solyc10g078980.1, Solyc10g079300.1, Solyc10g079350.1, Solyc10g080520.1, Solyc10g081800.1, Solyc10g083940.1, Solyc10g083970.1, Solyc10g084910.1, Solyc10g084970.1, Solyc10g085120.1, Solyc10g085400.1, Solyc10g085710.1, Solyc10g085780.1, Solyc10g085820.1, Solyc10g086280.1, Solyc10g086390.1, Solyc10g087030.1, Solyc11g005280.1, Solyc11g005570.1, Solyc11g006500.1,
Solyc11g007670.1, Solyc11g007790.1, Solyc11g008780.1, Solyc11g010830.1, Solyc11g010960.1, Solyc11g011890.1, Solyc11g011910.1, Solyc11g012830.1, Solyc11g017330.1, Solyc11g020120.1, Solyc11g020920.1, Solyc11g021040.1, Solyc11g022530.1, Solyc11g028190.1, Solyc11g030580.1, Solyc11g033260.1, Solyc11g042910.1, Solyc11g043180.1, Solyc11g045050.1, Solyc11g045210.1, Solyc11g050810.1, Solyc11g051100.1, Solyc11g062020.1, Solyc11g065930.1, Solyc11g065990.1,
Solyc11g066060.1, Solyc11g066870.1, Solyc11g068360.1, Solyc11g068500.1, Solyc11g070030.1, Solyc11g071280.1, Solyc11g072010.1, Solyc12g005660.1, Solyc12g006270.1, Solyc12g006580.1, Solyc12g006760.1, Solyc12g006770.1, Solyc12g007200.1, Solyc12g008570.1, Solyc12g008640.1, Solyc12g009010.1, Solyc12g009590.1, Solyc12g010000.1, Solyc12g013490.1, Solyc12g013560.1, Solyc12g013820.1, Solyc12g014310.1, Solyc12g014410.1, Solyc12g017460.1, Solyc12g017580.1,
Solyc12g019540.1, Solyc12g019550.1, Solyc12g020120.1, Solyc12g026380.1, Solyc12g032930.1, Solyc12g032950.1, Solyc12g035300.1, Solyc12g035700.1, Solyc12g036780.1, Solyc12g038600.1, Solyc12g038710.1, Solyc12g038840.1, Solyc12g040250.1, Solyc12g040310.1, Solyc12g041920.1, Solyc12g042920.1, Solyc12g043150.1, Solyc12g044470.1, Solyc12g044800.1, Solyc12g049220.1, Solyc12g049630.1, Solyc12g056000.1, Solyc12g056530.1, Solyc12g056560.1, Solyc12g056610.1,
Solyc12g056920.1, Solyc12g057110.2, Solyc12g062290.1, Solyc12g062920.1, Solyc12g087810.1, Solyc12g088250.1, Solyc12g088600.1, Solyc12g088650.1, Solyc12g089250.1, Solyc12g094430.1, Solyc12g094630.1, Solyc12g094720.1, Solyc12g096210.1, Solyc12g096510.1, Solyc12g096820.1, Solyc12g098200.1, Solyc12g099310.1, Solyc12g099650.1, Solyc12g099980.1, sumo, TCP19, TCTR2, TOP6A, USP, XSP10
